Organism: Streptomyces qaidamensis. Proteins placed by automatic annotation (unreviewed entries).

Sub-pathway: acetyl-CoA from acetate
Step 1 of 2: acetate kinase (EC 2.7.2.1). Genes: ackA (A4E84_27670, A0A143C703)
  acetate + ATP = acetyl phosphate + ADP [RHEA:11352]
Step 2 of 2: phosphate acetyltransferase (EC 2.3.1.8). Genes: A4E84_27675 (A0A143C713)
  acetyl-CoA + phosphate = acetyl phosphate + CoA [RHEA:19521]

Pathway: acetyl-CoA biosynthesis (metabolic intermediate biosynthesis) in Streptomyces qaidamensis.
